# Protein translocation > endoplasmic reticulum > GET post-translational insertion system > GET4-GET5 scaffold subcomplex

Organism: Capsicum annuum
Source: MapMan bin assignment (PLAZA 5.0)

Protein translocation > endoplasmic reticulum > GET post-translational insertion system > GET4-GET5 scaffold subcomplex > GET3-recruitment component GET4 (3):
- CAN.G50.13
- CAN.G8.39
- CAN.G95.7

Protein translocation > endoplasmic reticulum > GET post-translational insertion system > GET4-GET5 scaffold subcomplex > component SGT2 (1):
- CAN.G127.17

Identifier: 23.3.2.3
Parent bin: Protein translocation > endoplasmic reticulum > GET post-translational insertion system
Child terms with annotated genes: Protein translocation > endoplasmic reticulum > GET post-translational insertion system > GET4-GET5 scaffold subcomplex > GET3-recruitment component GET4 (3); Protein translocation > endoplasmic reticulum > GET post-translational insertion system > GET4-GET5 scaffold subcomplex > component SGT2 (1)
